A KEGG organism pathway
Organism: Mycobacteroides salmoniphilum (Prokaryotes > Bacteria > Actinomycetota > Mycobacteroides)
Projected from a reference pathway through KEGG orthologs, so not all of it need apply to this organism.

Reaction sequence 1
1. Cob(II)yrinate a,c diamide => Adenosyl cobyrinate a,c diamide. 2 ATP + 2 Cob(II)yrinate a,c diamide + [Reduced NADPH---hemoprotein reductase] <=> 2 Triphosphate + 2 Adenosyl cobyrinate a,c diamide + [Oxidized NADPH---hemoprotein reductase] (R12184, EC 2.5.1.17). Catalysed by cob(I)alamin adenosyltransferase: DSM43276_01316; cob(I)alamin adenosyltransferase: cobO (DSM43276_02948).
2. Adenosyl cobyrinate a,c diamide => Adenosyl cobyrinate hexaamide. Adenosyl cobyrinate a,c diamide + 4 L-Glutamine + 4 ATP + 4 H2O <=> Adenosyl cobyrinate hexaamide + 4 L-Glutamate + 4 Orthophosphate + 4 ADP (R05225, EC 6.3.5.10). Catalysed by adenosylcobyric acid synthase: cobQ (DSM43276_02955).
3. Adenosyl cobyrinate hexaamide => Adenosyl cobinamide. ATP + Adenosyl cobyrinate hexaamide + (R)-1-Aminopropan-2-ol <=> ADP + Orthophosphate + Adenosyl cobinamide (R07302, EC 6.3.1.10). Catalysed by adenosylcobinamide-phosphate synthase: cbiB (DSM43276_01693).
4. Adenosyl cobinamide => Adenosyl cobinamide phosphate. Adenosyl cobinamide + ATP <=> Adenosyl cobinamide phosphate + ADP (R05221, EC 2.7.1.156). Catalysed by adenosylcobinamide kinase / adenosylcobinamide-phosphate guanylyltransferase: cobP (DSM43276_01748). Alternatively: Adenosyl cobinamide + GTP <=> Adenosyl cobinamide phosphate + GDP (R06558, EC 2.7.1.156). Catalysed by adenosylcobinamide kinase / adenosylcobinamide-phosphate guanylyltransferase: cobP.
Alternative to steps 3-4: Adenosyl cobyrinate hexaamide => Adenosyl cobinamide phosphate. Adenosyl cobyrinate hexaamide + D-1-Aminopropan-2-ol O-phosphate + ATP <=> Adenosyl cobinamide phosphate + ADP + Orthophosphate (R06529, EC 6.3.1.10). Catalysed by adenosylcobinamide-phosphate synthase: cbiB.
5. Adenosyl cobinamide phosphate => Adenosine-GDP-cobinamide. Adenosyl cobinamide phosphate + GTP <=> Adenosine-GDP-cobinamide + Diphosphate (R05222, EC 2.7.7.62). Catalysed by adenosylcobinamide kinase / adenosylcobinamide-phosphate guanylyltransferase: cobP.
6. New starting compound: Dimethylbenzimidazole => N1-(5-Phospho-alpha-D-ribosyl)-5,6-dimethylbenzimidazole. Nicotinate D-ribonucleotide + Dimethylbenzimidazole <=> Nicotinate + N1-(5-Phospho-alpha-D-ribosyl)-5,6-dimethylbenzimidazole + H+ (R04148, EC 2.4.2.21). Catalysed by nicotinate-nucleotide--dimethylbenzimidazole phosphoribosyltransferase: cobT (DSM43276_01747).
7. N1-(5-Phospho-alpha-D-ribosyl)-5,6-dimethylbenzimidazole => alpha-Ribazole. N1-(5-Phospho-alpha-D-ribosyl)-5,6-dimethylbenzimidazole + H2O <=> alpha-Ribazole + Orthophosphate (R04594, EC 3.1.3.73). Catalysed by ribonuclease H / adenosylcobalamin/alpha-ribazole phosphatase: pspA_1 (DSM43276_01700).
8. Adenosine-GDP-cobinamide + alpha-Ribazole => Cobamide coenzyme. Cobamide coenzyme + GMP <=> Adenosine-GDP-cobinamide + alpha-Ribazole (R05223, EC 2.7.8.26). Catalysed by adenosylcobinamide-GDP ribazoletransferase: cobS_2 (DSM43276_01746).

Reaction sequence 2
1. L-Glutamyl-tRNA(Glu) => (S)-4-Amino-5-oxopentanoate. L-Glutamyl-tRNA(Glu) + NADPH + H+ <=> (S)-4-Amino-5-oxopentanoate + tRNA(Glu) + NADP+ (R04109, EC 1.2.1.70). Catalysed by glutamyl-tRNA reductase: hemA (DSM43276_03809).
2. (S)-4-Amino-5-oxopentanoate => 5-Aminolevulinate. 5-Aminolevulinate <=> (S)-4-Amino-5-oxopentanoate (R02272, EC 5.4.3.8). Catalysed by glutamate-1-semialdehyde 2,1-aminomutase: kat (DSM43276_02331), hemL (DSM43276_03792).
3. 5-Aminolevulinate => Porphobilinogen. 2 5-Aminolevulinate <=> Porphobilinogen + 2 H2O (R00036, EC 4.2.1.24). Catalysed by porphobilinogen synthase: hemB (DSM43276_03806).
4. Porphobilinogen => Hydroxymethylbilane. 4 Porphobilinogen + H2O <=> Hydroxymethylbilane + 4 Ammonia (R00084, EC 2.5.1.61). Catalysed by hydroxymethylbilane synthase: hemC (DSM43276_03808).
5. Hydroxymethylbilane => Uroporphyrinogen III. Hydroxymethylbilane <=> Uroporphyrinogen III + H2O (R03165, EC 4.2.1.75). Catalysed by uroporphyrinogen-III synthase: DSM43276_03345; uroporphyrinogen III methyltransferase / synthase: nasF (DSM43276_03807).
6. Uroporphyrinogen III => Coproporphyrinogen III. Uroporphyrinogen III <=> Coproporphyrinogen III + 4 CO2 (R03197, EC 4.1.1.37). Catalysed by uroporphyrinogen decarboxylase: hemE (DSM43276_02766).
7. Coproporphyrinogen III => Coproporphyrin III. Coproporphyrinogen III + 3 Oxygen <=> Coproporphyrin III + 3 Hydrogen peroxide (R04178, EC 1.3.3.15). Catalysed by protoporphyrinogen/coproporphyrinogen III oxidase: hemY (DSM43276_02765).
8. Coproporphyrin III => Fe-coproporphyrin III. Fe-coproporphyrin III + 2 H+ <=> Coproporphyrin III + Fe2+ (R11329, EC 4.99.1.9). Catalysed by protoporphyrin/coproporphyrin ferrochelatase: hemH (DSM43276_02422).
9. Fe-coproporphyrin III => Heme. Fe-coproporphyrin III + 2 Hydrogen peroxide <=> Heme + 2 CO2 + 4 H2O (R11522, EC 1.3.98.5). Catalysed by hydrogen peroxide-dependent heme synthase: DSM43276_02764.

Reaction sequence 3
1. L-Glutamyl-tRNA(Glu) => (S)-4-Amino-5-oxopentanoate. Reaction R04109 (hemA), as in step 1 of reaction sequence 2.
2. (S)-4-Amino-5-oxopentanoate => 5-Aminolevulinate. Reaction R02272 (kat, hemL), as in step 2 of reaction sequence 2.
3. 5-Aminolevulinate => Porphobilinogen. Reaction R00036 (hemB), as in step 3 of reaction sequence 2.
4. Porphobilinogen => Hydroxymethylbilane. Reaction R00084 (hemC), as in step 4 of reaction sequence 2.
5. Hydroxymethylbilane => Uroporphyrinogen III. Reaction R03165 (DSM43276_03345, nasF), as in step 5 of reaction sequence 2.
6. Uroporphyrinogen III => Precorrin 2. 2 S-Adenosyl-L-methionine + Uroporphyrinogen III <=> 2 S-Adenosyl-L-homocysteine + Precorrin 2 (R03194, EC 2.1.1.107). Catalysed by uroporphyrin-III C-methyltransferase / precorrin-2 dehydrogenase / sirohydrochlorin ferrochelatase: cysG (DSM43276_02927); uroporphyrinogen III methyltransferase / synthase: nasF.
7. Precorrin 2 => Sirohydrochlorin. Precorrin 2 + NAD+ <=> Sirohydrochlorin + NADH + H+ (R03947, EC 1.3.1.76). Catalysed by uroporphyrin-III C-methyltransferase / precorrin-2 dehydrogenase / sirohydrochlorin ferrochelatase: cysG.
8. Sirohydrochlorin => Siroheme. Siroheme + 2 H+ <=> Fe2+ + Sirohydrochlorin (R02864, EC 4.99.1.4). Catalysed by uroporphyrin-III C-methyltransferase / precorrin-2 dehydrogenase / sirohydrochlorin ferrochelatase: cysG.

Reaction sequence 4
1. Uroporphyrinogen III => Precorrin 2. Reaction R03194 (cysG, nasF), as in step 6 of reaction sequence 3.
2. Precorrin 2 => Precorrin 3A. S-Adenosyl-L-methionine + Precorrin 2 <=> S-Adenosyl-L-homocysteine + Precorrin 3A + H+ (R03948, EC 2.1.1.130). Catalysed by precorrin-2 C20-methyltransferase / precorrin-3B C17-methyltransferase: cobI (DSM43276_01911).
3. Precorrin 3A => Precorrin 3B. Precorrin 3A + Oxygen + NADH + H+ <=> Precorrin 3B + NAD+ + H2O (R05217, EC 1.14.13.83). Catalysed by precorrin-3B synthase: sir_2 (DSM43276_01913).
4. Precorrin 3B => Precorrin 4. S-Adenosyl-L-methionine + Precorrin 3B <=> S-Adenosyl-L-homocysteine + Precorrin 4 (R05180, EC 2.1.1.131). Catalysed by precorrin-2 C20-methyltransferase / precorrin-3B C17-methyltransferase: cobI.
5. Precorrin 4 => Precorrin 5. S-Adenosyl-L-methionine + Precorrin 4 <=> S-Adenosyl-L-homocysteine + Precorrin 5 (R05181, EC 2.1.1.133). Catalysed by precorrin-4/cobalt-precorrin-4 C11-methyltransferase: cobM (DSM43276_01909).
6. Precorrin 5 => Precorrin 6X. Precorrin 6X + Acetate + S-Adenosyl-L-homocysteine <=> Precorrin 5 + S-Adenosyl-L-methionine + H2O (R05219, EC 2.1.1.152). Catalysed by precorrin-6A synthase: DSM43276_00909.
7. Precorrin 6X => Precorrin 6Y. Precorrin 6Y + NADP+ <=> Precorrin 6X + NADPH + H+ (R05150, EC 1.3.1.54). Catalysed by precorrin-6A/cobalt-precorrin-6A reductase: cobK (DSM43276_01910).
8. Precorrin 6Y => Precorrin 8X. 2 S-Adenosyl-L-methionine + Precorrin 6Y <=> 2 S-Adenosyl-L-homocysteine + Precorrin 8X + CO2 (R05149, EC 2.1.1.132). Catalysed by precorrin-6B C5,15-methyltransferase / cobalt-precorrin-6B C5,C15-methyltransferase: cobL (DSM43276_01908).
9. Precorrin 8X <=> Hydrogenobyrinate (R05177, EC 5.4.99.61). Catalysed by precorrin-8X/cobalt-precorrin-8 methylmutase: cobH (DSM43276_01912).
10. Hydrogenobyrinate => Hydrogenobyrinate a,c diamide. Hydrogenobyrinate + 2 L-Glutamine + 2 ATP + 2 H2O <=> Hydrogenobyrinate a,c diamide + 2 Orthophosphate + 2 L-Glutamate + 2 ADP (R05224, EC 6.3.5.9). Catalysed by cobyrinic acid a,c-diamide synthase: cobB_2 (DSM43276_02947).
11. Hydrogenobyrinate a,c diamide => Cob(II)yrinate a,c diamide. Hydrogenobyrinate a,c diamide + Cobalt ion + ATP + H2O <=> Cob(II)yrinate a,c diamide + Orthophosphate + ADP + H+ (R05227, EC 6.6.1.2). Catalysed by cobaltochelatase CobN: cobN (DSM43276_01914).

Reaction sequence 5 (genes listed for only part of it)
1. L-Glutamate => L-Glutamyl-tRNA(Glu). tRNA(Glu) + L-Glutamate + ATP <=> L-Glutamyl-tRNA(Glu) + Diphosphate + AMP (R05578, EC 6.1.1.17). Catalysed by glutamyl-tRNA synthetase: gluQ (DSM43276_00232), gltX (DSM43276_03095).
2. L-Glutamyl-tRNA(Glu) => (S)-4-Amino-5-oxopentanoate. Reaction R04109 (hemA), as in step 1 of reaction sequence 2.
3. (S)-4-Amino-5-oxopentanoate => 5-Aminolevulinate. Reaction R02272 (kat, hemL), as in step 2 of reaction sequence 2.
4. 5-Aminolevulinate => Porphobilinogen. Reaction R00036 (hemB), as in step 3 of reaction sequence 2.
5. Porphobilinogen => Hydroxymethylbilane. Reaction R00084 (hemC), as in step 4 of reaction sequence 2.
6. Hydroxymethylbilane => Uroporphyrinogen III. Reaction R03165 (DSM43276_03345, nasF), as in step 5 of reaction sequence 2.
7. Uroporphyrinogen III => Coproporphyrinogen III. Reaction R03197 (hemE), as in step 6 of reaction sequence 2.
8. Coproporphyrinogen III => Protoporphyrinogen IX. Reaction R03220 or R06895. No gene is listed for this step.
9. Protoporphyrinogen IX => Protoporphyrin. Protoporphyrinogen IX + 3 Oxygen <=> Protoporphyrin + 3 Hydrogen peroxide (R03222, EC 1.3.3.4). Catalysed by protoporphyrinogen/coproporphyrinogen III oxidase: hemY.
10. Protoporphyrin => Heme. Protoporphyrin + Fe2+ <=> Heme + 2 H+ (R00310, EC 4.98.1.1). Catalysed by protoporphyrin/coproporphyrin ferrochelatase: hemH.

Further reactions
Cobalt-sirohydrochlorin => Cobalt-factor III. Cobalt-sirohydrochlorin + S-Adenosyl-L-methionine <=> Cobalt-factor III + S-Adenosyl-L-homocysteine (R05808, EC 2.1.1.151). Catalysed by precorrin-2 C20-methyltransferase / precorrin-3B C17-methyltransferase: cobI.
Cobalt-precorrin 4 => Cobalt-precorrin 5A. Cobalt-precorrin 4 + S-Adenosyl-L-methionine <=> Cobalt-precorrin 5A + S-Adenosyl-L-homocysteine (R05810, EC 2.1.1.271). Catalysed by precorrin-4/cobalt-precorrin-4 C11-methyltransferase: cobM.
Cobalt-precorrin 6 => Cobalt-dihydro-precorrin 6. Cobalt-precorrin 6 + NADH + H+ <=> Cobalt-dihydro-precorrin 6 + NAD+ (R05812, EC 1.3.1.106). Catalysed by precorrin-6A/cobalt-precorrin-6A reductase: cobK.
Cobalt-dihydro-precorrin 6 => Cobalt-precorrin 7. Cobalt-dihydro-precorrin 6 + S-Adenosyl-L-methionine <=> Cobalt-precorrin 7 + S-Adenosyl-L-homocysteine + CO2 (R07774, EC 2.1.1.196). Catalysed by precorrin-6B C5,15-methyltransferase / cobalt-precorrin-6B C5,C15-methyltransferase: cobL.
Cobalt-precorrin 7 => Cobalt-precorrin 8. Cobalt-precorrin 7 + S-Adenosyl-L-methionine <=> Cobalt-precorrin 8 + S-Adenosyl-L-homocysteine (R07775, EC 2.1.1.289). Catalysed by precorrin-6B C5,15-methyltransferase / cobalt-precorrin-6B C5,C15-methyltransferase: cobL.
Cobalt-precorrin 8 <=> Cobyrinate (R05814, EC 5.4.99.60). Catalysed by precorrin-8X/cobalt-precorrin-8 methylmutase: cobH.
Cobyrinate => Cob(II)yrinate a,c diamide. Cobyrinate + 2 L-Glutamine + 2 ATP + 2 H2O <=> Cob(II)yrinate a,c diamide + 2 L-Glutamate + 2 ADP + 2 Orthophosphate (R05815, EC 6.3.5.11). Catalysed by cobyrinic acid a,c-diamide synthase: cobB_2.
Cob(I)yrinate a,c diamide => Adenosyl cobyrinate a,c diamide. Cob(I)yrinate a,c diamide + ATP <=> Adenosyl cobyrinate a,c diamide + Triphosphate (R05220, EC 2.5.1.17). Catalysed by cob(I)alamin adenosyltransferase: DSM43276_01316; cob(I)alamin adenosyltransferase: cobO.
Uroporphyrinogen I => Coproporphyrinogen I. Uroporphyrinogen I <=> Coproporphyrinogen I + 4 CO2 (R04972, EC 4.1.1.37). Catalysed by uroporphyrinogen decarboxylase: hemE.
Protoporphyrin => Magnesium protoporphyrin. ATP + Protoporphyrin + Magnesium cation + H2O <=> ADP + Orthophosphate + Magnesium protoporphyrin + 2 H+ (R03877, EC 6.6.1.1). Catalysed by magnesium chelatase subunit D: bchI (DSM43276_02949).
Fe2+ => Fe3+. Oxygen + 4 Fe2+ + 4 H+ <=> 4 Fe3+ + 2 H2O (R00078, EC 1.16.3.1). Catalysed by bacterioferritin B: bfrB_1 (DSM43276_00108), bfrB_2 (DSM43276_00109); multicopper oxidase: copA_1 (DSM43276_01138).
Biliverdin => Bilirubin. Bilirubin + Oxidised coenzyme F420-(gamma-Glu)n <=> Biliverdin + Reduced coenzyme F420-(gamma-Glu)n (R12481, EC 1.3.98.-). Catalysed by F420H(2)-dependent biliverdin reductase: DSM43276_01906.
Heme => Heme O. Heme + H2O + trans,trans-Farnesyl diphosphate <=> Heme O + Diphosphate (R07411, EC 2.5.1.141). Catalysed by heme o synthase: ctaB (DSM43276_02465).
Heme O => Heme A. Heme O + H2O + 2 Acceptor <=> Heme A + 2 Reduced acceptor (R07412, EC 1.17.99.9). Catalysed by heme a synthase: ctaA (DSM43276_02461).
Heme => Biliverdin + Fe2+. Heme + 6 Reduced ferredoxin + 3 Oxygen + 6 H+ <=> Biliverdin + Fe2+ + CO + 6 Oxidized ferredoxin + 3 H2O (R11579, EC 1.14.15.20). Catalysed by heme oxygenase (biliverdin-producing, ferredoxin): pbsA1 (DSM43276_04597).
Heme => Biliverdin-IX-delta + Fe2+. Heme + 3 Reduced acceptor + 3 Oxygen <=> Biliverdin-IX-delta + CO + Fe2+ + 3 Acceptor + 3 H2O (R11816, EC 1.14.99.58). Catalysed by heme oxygenase (biliverdin-IX-beta and delta-forming): DSM43276_01701.
Heme => Biliverdin-IX-beta + Fe2+. Heme + 3 Reduced acceptor + 3 Oxygen <=> Biliverdin-IX-beta + CO + Fe2+ + 3 Acceptor + 3 H2O (R11817, EC 1.14.99.58). Catalysed by heme oxygenase (biliverdin-IX-beta and delta-forming): DSM43276_01701.
Cob(I)alamin => Cobamide coenzyme. ATP + Cob(I)alamin <=> Triphosphate + Cobamide coenzyme (R01492, EC 2.5.1.17). Catalysed by cob(I)alamin adenosyltransferase: DSM43276_01316; cob(I)alamin adenosyltransferase: cobO.
Cobinamide => Adenosyl cobinamide. ATP + Cobinamide <=> Triphosphate + Adenosyl cobinamide (R07268, EC 2.5.1.17). Catalysed by cob(I)alamin adenosyltransferase: DSM43276_01316; cob(I)alamin adenosyltransferase: cobO.

Other genes on the map
[EC:6.6.1.1]

The pathway described above: Porphyrin metabolism - Mycobacteroides salmoniphilum
KEGG pathway msal00860
Class: Metabolism > Metabolism of cofactors and vitamins

Modules complete in this genome
Cobalamin biosynthesis, cobyrinate a,c-diamide => cobalamin (M00122)
Siroheme biosynthesis, glutamyl-tRNA => siroheme (M00846)
Heme biosynthesis, bacteria, glutamyl-tRNA => coproporphyrin III => heme (M00926)
